Regulon: Brast09G234400 targets
Species: Brachypodium stacei
Database: PlantRegMap
Method: promoter motif matches that lie in conserved elements or pass the FunTFBS conservation filter

Targets with a functional binding site (FunTFBS) (15):
Brast05G155200, Brast04G215500, Brast03G279300, Brast08G190500, Brast03G211800, Brast06G078900, Brast10G142600, Brast02G392600, Brast01G343800, Brast01G134500, Brast04G079800, Brast09G245800, Brast04G267800, Brast07G095700, Brast10G067500

Targets with a motif in a conserved element (52):
Brast03G276800, Brast02G166900, Brast09G102300, Brast10G193000, Brast01G117800, Brast06G107400, Brast02G051600, Brast08G013300, Brast01G008400, Brast03G234700, Brast03G200900, Brast03G288900, Brast07G001100, Brast10G201000, Brast04G139400, Brast01G401300, Brast04G146300, Brast08G206200, Brast01G194500, Brast04G197200, Brast10G192900, Brast04G222300, Brast04G231000, Brast04G126100, Brast02G254500,
Brast05G027200, Brast10G116700, Brast03G104300, Brast04G117000, Brast01G089000, Brast06G033500, Brast04G277400, Brast02G375300, Brast07G175900, Brast04G287500, Brast04G287400, Brast09G016200, Brast01G061900, Brast10G191300, Brast07G110800, Brast05G068800, Brast01G319400, Brast03G045500, Brast08G239300, Brast09G112100, Brast02G338600, Brast04G107600, Brast04G028200, Brast05G015800, Brast03G090000,
Brast10G085000, Brast04G124000
